Oxidative phosphorylation in Streptomyces variegatus

Class: Energy metabolism. Proteins placed by automatic annotation (unreviewed entries).

Member: cytochrome-c oxidase (EC 7.1.1.9). Genes: UK15_27995 (A0A0M2GFD3), UK15_29905 (A0A0M2GJE4), UK15_09565 (A0A0M2GWL9)
  4 Fe(II)-[cytochrome c] + O2 + 8 H(+)(in) = 4 Fe(III)-[cytochrome c] + 2 H2O + 4 H(+)(out) [RHEA:11436]
